Polypeptide chain elongation in Nocardioides pocheonensis

Class: Protein biosynthesis. Proteins placed by automatic annotation (unreviewed entries).

Other members. Genes: efp (EFL26_22890, A0A3N0GEX0)
